Organism: Brachypodium distachyon
Source: MapMan bin assignment (PLAZA 5.0)

Genes assigned to this bin (1):
- LOC100820989 (BTB/POZ domain and ankyrin repeat-containing protein NPR1)

MapMan bin: Phytohormone action > salicylic acid > perception and signal transduction > receptor protein (NPR1)
Identifier: 11.8.2.2
Parent bin: Phytohormone action > salicylic acid > perception and signal transduction
